# Phosphonate and phosphinate metabolism - Nematostella vectensis (starlet sea anemone)
KEGG pathway nve00440
Organism: Nematostella vectensis (starlet sea anemone) (Eukaryotes > Animals > other Eumetazoa > Cnidarians)
The steps and any description are KEGG's general ones. This genome's genes are matched to them by orthology.
Class: Metabolism > Metabolism of other amino acids

Reactions:
* Phosphoenolpyruvate <=> 3-Phosphonopyruvate (R00661, EC 5.4.2.9). Catalysed by phosphoenolpyruvate phosphomutase: 5508858.
* 3-Phosphonopyruvate => Phosphonoacetaldehyde. 3-Phosphonopyruvate <=> Phosphonoacetaldehyde + CO2 (R04053, EC 4.1.1.82). Catalysed by phosphonopyruvate decarboxylase: 5511287.
* 2-Aminoethylphosphonate => CMP-2-aminoethylphosphonate. CTP + 2-Aminoethylphosphonate <=> Diphosphate + CMP-2-aminoethylphosphonate (R04247, EC 2.7.7.14). Catalysed by ethanolamine-phosphate cytidylyltransferase: 5502210.
* CMP-2-aminoethylphosphonate => Diacylglyceryl-2-aminoethylphosphonate. CMP-2-aminoethylphosphonate + 1,2-Diacyl-sn-glycerol <=> CMP + Diacylglyceryl-2-aminoethylphosphonate (R04920, EC 2.7.8.1). Catalysed by ethanolaminephosphotransferase: 5498235, 5502401; choline/ethanolamine phosphotransferase: 5501998.
* N-Trimethyl-2-aminoethylphosphonate => CMP-N-trimethyl-2-aminoethylphosphonate. CTP + N-Trimethyl-2-aminoethylphosphonate <=> Diphosphate + CMP-N-trimethyl-2-aminoethylphosphonate (R02590, EC 2.7.7.15). Catalysed by choline-phosphate cytidylyltransferase: 5510996.
* CMP-N-trimethyl-2-aminoethylphosphonate => Diacylglyceryl-N-trimethyl-2-aminoethylphosphonate. CMP-N-trimethyl-2-aminoethylphosphonate + 1,2-Diacyl-sn-glycerol <=> CMP + Diacylglyceryl-N-trimethyl-2-aminoethylphosphonate (R04922, EC 2.7.8.2). Catalysed by choline/ethanolamine phosphotransferase: 5501998.
